Organism: Prochlorococcus marinus subsp. pastoris str. CCMP1986. Proteins placed by automatic annotation (unreviewed entries).

Sub-pathway: L-serine from 3-phospho-D-glycerate
Step 1 of 3: phosphoglycerate dehydrogenase (EC 1.1.1.95); 2-oxoglutarate reductase (EC 1.1.1.399). Genes: serA (PMM1354, Q7V0B5)
  (2R)-3-phosphoglycerate + NAD(+) = 3-phosphooxypyruvate + NADH + H(+) [RHEA:12641]
  (R)-2-hydroxyglutarate + NAD(+) = 2-oxoglutarate + NADH + H(+) [RHEA:49612]

Pathway: L-serine biosynthesis (amino-acid biosynthesis) in Prochlorococcus marinus subsp. pastoris str. CCMP1986.
